Photosynthesis > photophosphorylation > cytochrome b6/f complex > component PetM/VII
Setaria viridis, MapMan bin assignment (PLAZA 5.0)

Identifier: 1.1.2.7
Parent bin: Photosynthesis > photophosphorylation > cytochrome b6/f complex

Genes assigned to this bin (1):
- LOC117838644 (uncharacterized LOC117838644)
